Ether lipid biosynthesis in Eurystomus gularis

Class: Glycerolipid metabolism. Proteins placed by automatic annotation (unreviewed entries).

Member: alkylglycerone-phosphate synthase (EC 2.5.1.26). Genes: Agps_0 (EURGUL_R06574, A0A7L4DA30), Agps_1 (EURGUL_R06575, A0A7L4DBF0), Agps_2 (EURGUL_R06576, A0A7L4DBW0)
  a long chain fatty alcohol + a 1-acylglycerone 3-phosphate = a 1-O-alkylglycerone 3-phosphate + a long-chain fatty acid + H(+) [RHEA:36171]
